A KEGG organism pathway
Organism: Apis cerana (Asiatic honeybee) (Eukaryotes > Animals > Insects > Hymenoptera)
The steps and any description are KEGG's general ones. This genome's genes are matched to them by orthology.

[Reactions]
  Succinate + Quinone => Fumarate + Hydroquinone. Quinone + Succinate <=> Hydroquinone + Fumarate (R02164, EC 1.3.5.1). Catalysed by succinate dehydrogenase (ubiquinone) flavoprotein subunit: 108000164, SdhA (108001879); succinate dehydrogenase (ubiquinone) iron-sulfur subunit: SdhB (107998211), 108001092; succinate dehydrogenase (ubiquinone) cytochrome b560 subunit: 108000961; succinate dehydrogenase (ubiquinone) membrane anchor subunit: SdhD (107999749).
  Ubiquinone + NADH + H+ => Ubiquinol + NAD+. Ubiquinone + NADH + H+ + 4 H+ <=> Ubiquinol + NAD+ + 4 H+ (R11945, EC 7.1.1.2). Catalysed by NADH-ubiquinone oxidoreductase chain 1: ND1 (9385649); NADH-ubiquinone oxidoreductase chain 2: ND2 (9385650); NADH-ubiquinone oxidoreductase chain 3: ND3 (9385643); NADH-ubiquinone oxidoreductase chain 4: ND4 (9385645); NADH-ubiquinone oxidoreductase chain 4L: ND4L (9385646); NADH-ubiquinone oxidoreductase chain 5: ND5 (9385644); NADH dehydrogenase (ubiquinone) Fe-S protein 1: ND-75 (108004101); NADH dehydrogenase (ubiquinone) Fe-S protein 2: ND-49 (108000326); NADH dehydrogenase (ubiquinone) Fe-S protein 3: ND-30 (107993868); NADH dehydrogenase (ubiquinone) Fe-S protein 7: 107999379; NADH dehydrogenase (ubiquinone) Fe-S protein 8: ND-23 (107997457); NADH dehydrogenase (ubiquinone) flavoprotein 1: ND-51 (107995097); NADH dehydrogenase (ubiquinone) flavoprotein 2: ND-24 (107992904).
  Ubiquinone + Succinate <=> Ubiquinol + Fumarate (R13223, EC 1.3.5.1). Catalysed by succinate dehydrogenase (ubiquinone) flavoprotein subunit: 108000164, SdhA; succinate dehydrogenase (ubiquinone) iron-sulfur subunit: SdhB, 108001092.

[Other genes on the map]
  Vha55 (107992702): V-type proton ATPase subunit B [K02147]
  ATPsynF (107992735): putative ATP synthase subunit f, mitochondrial [K02130]
  UQCR-11 (107992796): cytochrome b-c1 complex subunit 6, mitochondrial [K00416]
  107993122: ATP synthase-coupling factor 6, mitochondrial-like [K02131]
  107993406: cytochrome c oxidase subunit 6B2 isoform X2 [K02267]
  RFeSP (107993480): cytochrome b-c1 complex subunit Rieske, mitochondrial isoform X1 [K00411; EC 7.1.1.8]
  107993638: cytochrome c oxidase subunit 4 isoform 1, mitochondrial [K02263]
  107994032: cytochrome b-c1 complex subunit Rieske, mitochondrial-like [K00411; EC 7.1.1.8]
  Vha16 (107994136): V-type proton ATPase 16 kDa proteolipid subunit [K02155]
  ND-18 (107994319): NADH dehydrogenase [ubiquinone] iron-sulfur protein 4, mitochondrial [K03937]
  COX5A (107994347): cytochrome c oxidase subunit 5A, mitochondrial [K02264]
  ND-B22 (107994348): NADH dehydrogenase [ubiquinone] 1 beta subcomplex subunit 9 [K03965]
  107994925: cytochrome c1-2, heme protein, mitochondrial-like isoform X1 [K00413]
  Vha100-1 (107995660): V-type proton ATPase 116 kDa subunit a [K02154]
  107996058: cytochrome b-c1 complex subunit 7-like [K00417]
  ND-ASHI (107996239): NADH dehydrogenase [ubiquinone] 1 beta subcomplex subunit 8, mitochondrial [K03964]
  107996261: uncharacterized protein LOC107996261 [K03662]
  ATPsynE (107996273): ATP synthase subunit e, mitochondrial [K02129]
  107996336: cytochrome c oxidase assembly protein COX15 homolog isoform X1 [K02259; EC 1.17.99.9]
  107996540: NADH dehydrogenase [ubiquinone] 1 alpha subcomplex subunit 9, mitochondrial [K03953]
  UQCR-Q (107996727): cytochrome b-c1 complex subunit 8 [K00418]
  ND-19 (107997073): NADH dehydrogenase [ubiquinone] 1 alpha subcomplex subunit 8 [K03952]
  107997217: uncharacterized protein LOC107997217 [K03957]
  ND-ACP (107997356): acyl carrier protein, mitochondrial isoform X1 [K03955]
  ATPsynB (107997539): ATP synthase subunit b, mitochondrial [K02127]
  Vha44 (107997632): V-type proton ATPase subunit C isoform X2 [K02148]
  ND-B12 (107997807): NADH dehydrogenase [ubiquinone] 1 beta subcomplex subunit 3 [K03959]
  Cox10 (107997844): protoheme IX farnesyltransferase, mitochondrial isoform X2 [K02257; EC 2.5.1.141]
  107998085: cytochrome c oxidase subunit 6A1, mitochondrial [K02266]
  ND-13B (107998357): NADH dehydrogenase [ubiquinone] 1 alpha subcomplex subunit 5 [K03949]
  107998535: uncharacterized protein LOC107998535 [K03938]
  ATPsyngamma (107999003): ATP synthase subunit gamma, mitochondrial [K02136]
  ND-B14 (107999017): NADH dehydrogenase [ubiquinone] 1 alpha subcomplex subunit 6 [K03950]
  VhaSFD (107999167): V-type proton ATPase subunit H isoform X1 [K02144]
  Vha100-2 (107999286): V-type proton ATPase 116 kDa subunit a isoform X1 [K02154]
  ND-B8 (107999568): NADH dehydrogenase [ubiquinone] 1 alpha subcomplex subunit 2 [K03946]
  ND-B14.5B (107999653): NADH dehydrogenase [ubiquinone] 1 subunit C2 [K03968]
  UQCR-C2 (107999870): cytochrome b-c1 complex subunit 2, mitochondrial [K00415]
  107999873: ATP synthase subunit d, mitochondrial [K02138]
  ND-B17 (108000252): uncharacterized protein LOC108000252 [K03962]
  108000273: cytochrome c oxidase subunit 5B, mitochondrial [K02265]
  ND-B18 (108000350): NADH dehydrogenase [ubiquinone] 1 beta subcomplex subunit 7 [K03963]
  Ndufb2 (108000435): NADH dehydrogenase [ubiquinone] 1 beta subcomplex subunit 2, mitochondrial [K03958]
  Vha36-1 (108000533): V-type proton ATPase subunit D 1 [K02149]
  108000577: V-type proton ATPase catalytic subunit A [K02145; EC 7.1.2.2]
  Cox11 (108000597): cytochrome c oxidase assembly protein COX11, mitochondrial [K02258]
  VhaAC39-1 (108000713): V-type proton ATPase subunit d [K02146]
  108000752: V-type proton ATPase subunit e 2 [K02153]
  Vha13 (108000809): V-type proton ATPase subunit G [K02152]
  108000942: NADH dehydrogenase [ubiquinone] 1 alpha subcomplex subunit 7 [K03951]
  ND-SGDH (108000966): NADH dehydrogenase [ubiquinone] 1 beta subcomplex subunit 5, mitochondrial [K03961]
  108000967: cytochrome c oxidase copper chaperone [K02260]
  ATPsynbeta (108000974): ATP synthase subunit beta, mitochondrial [K02133; EC 7.1.2.2]
  Vha26 (108001305): V-type proton ATPase subunit E [K02150]
  NP15.6 (108001603): NADH dehydrogenase [ubiquinone] 1 beta subcomplex subunit 11, mitochondrial [K11351]
  ND-MLRQ (108001787): cytochrome c oxidase subunit NDUFA4 [K03948]
  CytC (108002222): cytochrome c [K08738]
  108002247: cytochrome c, testis-specific-like [K08738]
  blw (108002567): ATP synthase subunit alpha, mitochondrial [K02132]
  108002867: cytochrome c oxidase subunit 6B-like [K02267]
  ATPsynO (108002887): ATP synthase subunit O, mitochondrial [K02137]
  ATPsyndelta (108003009): ATP synthase subunit delta, mitochondrial [K02134]
  ND-13A (108003070): NADH dehydrogenase [ubiquinone] iron-sulfur protein 6, mitochondrial [K03939]
  ND-PDSW (108003105): NADH dehydrogenase [ubiquinone] 1 beta subcomplex subunit 10 [K03966]
  108003106: cytochrome c oxidase subunit 7C, mitochondrial [K02272]
  ND-42 (108003443): NADH dehydrogenase [ubiquinone] 1 alpha subcomplex subunit 10, mitochondrial [K03954]
  ATPsynC (108003450): ATP synthase lipid-binding protein, mitochondrial [K02128]
  Nurf-38 (108003490): inorganic pyrophosphatase isoform X2 [K11726; EC 3.6.1.1]
  108003557: V-type proton ATPase 21 kDa proteolipid subunit [K03661]
  ox (108003650): cytochrome b-c1 complex subunit 9 [K00419]
  108004273: LOW QUALITY PROTEIN: uncharacterized protein LOC108004273 [K00420]
  Cyt-c1 (108004378): cytochrome c1, heme protein, mitochondrial isoform X1 [K00413]
  COX1 (9385638): cytochrome c oxidase subunit I [K02256; EC 7.1.1.9]
  COX2 (9385639): cytochrome c oxidase subunit II [K02261]
  ATP8 (9385640): ATP synthase F0 subunit 8 [K02125]
  ATP6 (9385641): ATP synthase F0 subunit 6 [K02126]
  COX3 (9385642): cytochrome c oxidase subunit III [K02262]
  CYTB (9385648): cytochrome b [K00412]

[Compounds on the reference map, across all species]
H2O; ATP; NAD+; NADH; Oxygen; ADP; Orthophosphate; Diphosphate; Succinate; H+; Fumarate; Triphosphate

The pathway described above: Oxidative phosphorylation - Apis cerana (Asiatic honeybee)
KEGG pathway acer00190
Class: Metabolism > Energy metabolism

[Modules complete in this genome]
  NADH dehydrogenase (ubiquinone) Fe-S protein/flavoprotein complex, mitochondria (M00143)
  Succinate dehydrogenase (ubiquinone) (M00148)
  Cytochrome bc1 complex respiratory unit (M00151)
